Cysteine and methionine metabolism in Streptococcus vulneris
Subsystem of 2853160.3 (emmamglass/ProbioticsAndWomensHealth), a genome-scale metabolic model of Streptococcus vulneris. It holds 24 reactions and 23 genes.
The model file names no subsystems; reactions are grouped by the subsystem or pathway that their identifiers have in BiGG, VMH, KEGG or MetaCyc, so a group may be only a fragment of its pathway.
The model names genes by KEGG entries, such as sni:INV104_04910. These are probably homologs, not this organism's own genes.

1. Serine Acetyltransferase, EC 2.3.1.30
   Acetyl-CoA + L-Serine <=> O-Acetyl-L-serine + CoA  (cytosol)
   Genes: sni:INV104_04910 or mpl:Mpal_1220

2. Cysteine Synthase, EC 2.5.1.47, 2.5.1.65
   H2S + O-Acetyl-L-serine => Acetate + L-Cysteine  (cytosol)
   Genes: sgw:D7D53_09230

3. L-Cysteine Hydrogen-Sulfide-Lyase (Deaminating; Pyruvate-Forming), EC 4.1.99.1, 4.4.1.1, 4.4.1.28
   H2O + L-Cysteine => NH3 + Pyruvate + H+ + H2S  (cytosol)
   Genes: smb:smi_1507

4. L-Cystine L-Cysteine-Lyase (Deaminating), EC 4.4.1.1, 4.4.1.8
   L-Cystine + H2O <=> Thiocysteine + NH3 + Pyruvate  (cytosol)
   Genes: smb:smi_1507

5. O-Acetyl-L-Homoserine:Hydrogen Sulfide S-(3-Amino-3-Carboxypropyl)Transferase, EC 2.5.1.49, 4.2.99.10
   O-Acetyl-L-homoserine + H2S => Acetate + Homocysteine  (cytosol)
   Genes: sor:SOR_0849 or aqt:FN924_14105

6. 5-Methyltetrahydropteroyltriglutamate---Homocysteine S-Methyltransferase, EC 2.1.1.14
   Homocysteine + 5-Methyltetrahydropteroyltri-L-glutamate => Tetrahydropteroyltri-L-glutamate + L-Methionine  (cytosol)
   Genes: sgw:D7D53_01155

7. 5-Methyltetrahydrofolate:L-homocysteine S-methyltransferase, EC 2.1.1.13
   5-Methyltetrahydrofolate + Homocysteine <=> Tetrahydrofolate + L-Methionine  (cytosol)
   Genes: daa:AKL17_2636

8. Methionine Adenosyltransferase, EC 2.5.1.6
   H2O + ATP + L-Methionine => Phosphate + PPi + S-Adenosyl-L-methionine + H+  (cytosol)
   Genes: sgw:D7D53_02335

9. DNA (cytosine-5-)-methyltransferase, EC 2.1.1.37
   DNA cytosine + S-Adenosyl-L-methionine <=> DNA 5-methylcytosine + S-Adenosyl-homocysteine + H+  (cytosol)
   Genes: sne:SPN23F18650 or sgq:SGLAD_v1c04160 or dsw:QR90_05065

10. S-Adenosyl-L-homocysteine homocysteinylribohydrolase, EC 3.2.2.9
   H2O + S-Adenosyl-homocysteine <=> S-Ribosylhomocysteine + Adenine  (cytosol)
   Genes: sgw:D7D53_03020 or bfm:BP422_16595

11. 5'-methylthioadenosine nucleosidase, EC 3.2.2.16, 3.2.2.9
   H2O + 5-Methylthioadenosine <=> 5-Methylthio-D-ribose + Adenine  (cytosol)
   Genes: sgw:D7D53_03020 or bfm:BP422_16595

12. S-(5-deoxy-D-ribos-5-yl)-L-homocysteine homocysteine-lyase[(4S)-4,5-dihydroxypentan-2,3-dione-forming], EC 4.4.1.21
   S-Ribosylhomocysteine => N-(3-Oxododecanoyl)homoserine lactone + Homocysteine  (cytosol)
   Genes: smb:smi_1763

13. 2-keto-4-methylthiobutyrate transamination, EC 2.6.1.5, 2.6.1.57
   4-methylthio 2-oxobutyrate + L-Glutamate <=> 2-Oxoglutarate + L-Methionine  (cytosol)
   Genes: mdv:C5Q96_00430

14. L-methionine:oxidized-thioredoxin S-oxidoreductase, EC 1.8.4.13, 1.8.4.14
   H2O + L-Methionine + trdox <=> L-Methionine S-oxide + trdrd  (cytosol)
   Genes: smb:smi_0912

15. O-Acetyl-L-Homoserine Succinate-Lyase (Adding Cysteine), EC 2.5.1.48
   L-Cysteine + O-Acetyl-L-homoserine => Acetate + H+ + Cystathionine  (cytosol)
   Genes: sgw:D7D53_05715

16. O-Succinylhomoserine (Thiol)-Lyase, EC 2.5.1.48, 4.2.99.9
   L-Cysteine + O-Succinyl-L-homoserine => Succinate + H+ + (2R)-2-azaniumyl-4-{[(2R)-2-azaniumyl-2-carboxylatoethyl]sulfanyl}butanoate  (cytosol)
   Genes: sgw:D7D53_05715

17. Beta-cystathionase, EC 4.4.1.8
   (2R)-2-azaniumyl-4-{[(2R)-2-azaniumyl-2-carboxylatoethyl]sulfanyl}butanoate + H2O => NH3 + Pyruvate + Homocysteine  (cytosol)
   Genes: smb:smi_1507

18. 3-Mercaptolactate:NAD+ oxidoreductase, EC 1.1.1.27
   3-Mercaptolactate + NAD <=> Mercaptopyruvate + NADH + H+  (cytosol)
   Genes: sgw:D7D53_04800

19. Homoserine O-Succinyltransferase, EC 2.3.1.46
   Succinyl-CoA + L-Homoserine => O-Succinyl-L-homoserine + CoA  (cytosol)
   Genes: sgw:D7D53_01520

20. METBALT-RXN, EC 2.5.1.48, 4.3.1.-
   H2O + O-Succinyl-L-homoserine => Succinate + NH3 + H+ + 2-Oxobutyrate  (cytosol)
   Genes: sgw:D7D53_05715

21. Acetyl-CoA:L-homoserine O-acetyltransferase, EC 2.3.1.31
   Acetyl-CoA + L-Homoserine => CoA + O-Acetyl-L-homoserine  (cytosol)
   Genes: sgw:D7D53_01520

22. L-Serine hydro-lyase (deaminating), EC 4.3.1.17
   L-Serine <=> Dehydroalanine + H2O  (cytosol)
   Genes: std:SPPN_01055 or sgw:D7D53_09550

23. Putrescine Aminopropyltransferase, EC 2.5.1.16
   S-Adenosylmethioninamine + Putrescine <=> H+ + 5-Methylthioadenosine + Spermidine  (cytosol)
   Genes: spn:SP_0918

24. S-Adenosylmethioninamine:Spermidine 3-Aminopropyltransferase, EC 2.5.1.16, 2.5.1.22
   Spermine + H+ + 5-Methylthioadenosine <=> Spermidine + S-Adenosylmethioninamine  (cytosol)
   Genes: spn:SP_0918